# Cellular respiration > tricarboxylic acid cycle > 2-oxoglutarate dehydrogenase complex

Organism: Physcomitrium patens
Source: MapMan bin assignment (MapMan store resource 542)

Cellular respiration > tricarboxylic acid cycle > 2-oxoglutarate dehydrogenase complex > component E1 (3):
- pp3c23_7750v3.1
- pp3c6_9160v3.1
- pp3c6_18690v3.1

Cellular respiration > tricarboxylic acid cycle > 2-oxoglutarate dehydrogenase complex > component E2 (2):
pp3c5_25640v3.1, pp3c7_22120v3.1

Cellular respiration > tricarboxylic acid cycle > 2-oxoglutarate dehydrogenase complex > dihydrolipoamide dehydrogenase component E3 (1):
- pp3c17_14660v3.1

Identifier: 2.3.4
Parent bin: Cellular respiration > tricarboxylic acid cycle
Child terms with annotated genes: Cellular respiration > tricarboxylic acid cycle > 2-oxoglutarate dehydrogenase complex > component E1 (3); Cellular respiration > tricarboxylic acid cycle > 2-oxoglutarate dehydrogenase complex > component E2 (2); Cellular respiration > tricarboxylic acid cycle > 2-oxoglutarate dehydrogenase complex > dihydrolipoamide dehydrogenase component E3 (1)
